One subsystem of 2758443.3 (emmamglass/ProbioticsAndWomensHealth), a genome-scale metabolic model of Mixta mediterraneensis: 13 reactions and 18 genes.
The model file names no subsystems; reactions are grouped by the subsystem or pathway that their identifiers have in BiGG, VMH, KEGG or MetaCyc, so a group may be only a fragment of its pathway.
Identifiers like bph:Bphy_4543 are KEGG genes, often of other species, which seem to stand in for this genome's matching genes.

- R-S-Glutathione + H2O <=> R-S-Cysteinylglycine + L-Glutamate in the cytosol. (5-Glutamyl)-peptide:amino-acid 5-glutamyltransferase (EC 2.3.2.2), encoded by bph:Bphy_4543 or pey:EE896_18615 or pey:EE896_01620 or plf:PANA5342_0334.
- H2O + GSH <=> L-Glutamate + Cys-Gly in the cytosol. Glutathione Gamma-Glutamylaminopeptidase (EC 2.3.2.2, 3.4.19.13), encoded by bph:Bphy_4543 or pey:EE896_18615 or pey:EE896_01620 or plf:PANA5342_0334.
- ATP + L-Glutamate + L-Cysteine => ADP + Phosphate + H+ + gamma-Glutamylcysteine in the cytosol. Gamma-Glutamylcysteine Synthetase (EC 6.3.2.2), encoded by pey:EE896_04435.
- gamma-Glutamylcysteine + ATP + Glycine => ADP + Phosphate + GSH + H+ in the cytosol. Glutathione Synthase (EC 6.3.2.3), encoded by pans:FCN45_15660.
- L-Amino acid + GSH <=> (5-L-Glutamyl)-L-amino acid + Cys-Gly in the cytosol. Glutathione:L-Amino-Acid 5-Glutamyltransferase (EC 2.3.2.2), encoded by bph:Bphy_4543 or pey:EE896_18615 or pey:EE896_01620 or plf:PANA5342_0334.
- Cys-Gly + H2O <=> L-Cysteine + Glycine in the cytosol. L-cysteinylglycine dipeptidase (EC 3.4.11.1, 3.4.11.2, 3.4.11.23), encoded by pam:PANA_0887 or nco:AAW31_09975 or pagc:BEE12_09500 or pao:Pat9b_1350 or pey:EE896_05025 or tid:Thein_1728.
- R-S-Cysteinylglycine + H2O <=> R-S-Alanine + Glycine in the cytosol. Cytosol Aminopeptidase (EC 3.4.11.1, 3.4.11.2, 3.4.11.23), encoded by pam:PANA_0887 or nco:AAW31_09975 or pagc:BEE12_09500 or pao:Pat9b_1350 or pey:EE896_05025 or tid:Thein_1728.
- H2O2 + 2 GSH => 2 H2O + Oxidized glutathione in the cytosol. GLUTATHIONE PEROXIDASE 6 (EC 1.11.1.9), encoded by pagc:BEE12_15380.
- NADPH + H+ + Oxidized glutathione <=> NADP + 2 GSH in the cytosol. Glutathione Reductase (Nadph) (EC 1.6.4.2, 1.8.1.7), encoded by pao:Pat9b_3766.
- Spermidine + ATP + GSH => Glutathionylspermidine + ADP + Phosphate + H+ in the cytosol. gamma-L-Glutamyl-L-cysteinyl-glycine:spermidine ligase (ADP-forming) (EC 6.3.1.8, 6.3.1.9), encoded by orb:IPMB12_02005.
- H2O + Glutathionylspermidine <=> GSH + Spermidine in the cytosol. gamma-L-Glutamyl-L-cysteinyl-glycine:spermidine amidase (EC 3.5.1.-, 3.5.1.78), encoded by orb:IPMB12_02005.
- NADP + Isocitrate => NADPH + CO2 + 2-Oxoglutarate in the cytosol. Isocitrate Dehydrogenase (Nadp+) (EC 1.1.1.42), encoded by ege:EM595_1486 or seo:STM14_1485.
- Cadaverine + S-Adenosylmethioninamine <=> Aminopropylcadaverine + H+ + 5-Methylthioadenosine in the cytosol. S-adenosylmethioninamine:cadaverine 3-aminopropyltransferase (EC 2.5.1.16), encoded by pagc:BEE12_10510.

Subsystem: Glutathione metabolism